Organism: Avicennia marina
Source: MapMan bin assignment (PLAZA 5.0)

Genes assigned to this bin (2):
- MSTRG.13089
- MSTRG.16093

MapMan bin: Cell wall organisation > pectin > rhamnogalacturonan II > biosynthesis > 2-keto-3-deoxymanno-octulosonic acid (KDO) biosynthesis > KDO-8-phosphate synthase
Identifier: 21.3.3.1.2.2
Parent bin: Cell wall organisation > pectin > rhamnogalacturonan II > biosynthesis > 2-keto-3-deoxymanno-octulosonic acid (KDO) biosynthesis
